Cell cycle organisation > mitosis and meiosis > meiotic recombination > DNA strand exchange > RAD51c-XRCC3 accessory DSB repair heterodimer
Oryza sativa ssp. indica, MapMan bin assignment (PLAZA 5.0)

Identifier: 13.3.5.4.3
Parent bin: Cell cycle organisation > mitosis and meiosis > meiotic recombination > DNA strand exchange
Child terms with annotated genes: Cell cycle organisation > mitosis and meiosis > meiotic recombination > DNA strand exchange > RAD51c-XRCC3 accessory DSB repair heterodimer > component RAD51C (1)

Cell cycle organisation > mitosis and meiosis > meiotic recombination > DNA strand exchange > RAD51c-XRCC3 accessory DSB repair heterodimer > component RAD51C (1):
OsR498G0101395400.01
